Fatty acid beta-oxidation in Ardeotis kori

Class: Lipid metabolism. Proteins placed by automatic annotation (unreviewed entries).

Member: carnitine O-palmitoyltransferase (EC 2.3.1.21). Genes: Cpt1a (ARDKOR_R05610, A0A7K8LEK0)
  (R)-carnitine + hexadecanoyl-CoA = O-hexadecanoyl-(R)-carnitine + CoA [RHEA:12661]
Member: carnitine O-palmitoyltransferase (EC 2.3.1.21); carnitine O-octanoyltransferase (EC 2.3.1.137). Genes: Cpt2 (ARDKOR_R02148, A0A7K8L1A9)
  (R)-carnitine + hexadecanoyl-CoA = O-hexadecanoyl-(R)-carnitine + CoA [RHEA:12661]
  octanoyl-CoA + (R)-carnitine = O-octanoyl-(R)-carnitine + CoA [RHEA:17177]
  4,8-dimethylnonanoyl-CoA + (R)-carnitine = O-4,8-dimethylnonanoyl-(R)-carnitine + CoA [RHEA:44860]
  (5Z)-tetradecenoyl-CoA + (R)-carnitine = O-(5Z)-tetradecenoyl-(R)-carnitine + CoA [RHEA:44852]
  dodecanoyl-CoA + (R)-carnitine = O-dodecanoyl-R-carnitine + CoA [RHEA:40279]
  eicosanoyl-CoA + (R)-carnitine = O-eicosanoyl-(R)-carnitine + CoA [RHEA:44844]
  decanoyl-CoA + (R)-carnitine = O-decanoyl-(R)-carnitine + CoA [RHEA:44828]
  (R)-carnitine + octadecanoyl-CoA = O-octadecanoyl-(R)-carnitine + CoA [RHEA:44840]
  (R)-carnitine + (9Z)-octadecenoyl-CoA = O-(9Z)-octadecenoyl-(R)-carnitine + CoA [RHEA:44856]
  tetradecanoyl-CoA + (R)-carnitine = O-tetradecanoyl-(R)-carnitine + CoA [RHEA:44832]
  (9Z)-tetradecenoyl-CoA + (R)-carnitine = O-(9Z)-tetradecenoyl-(R)-carnitine + CoA [RHEA:44848]
Member: carnitine O-octanoyltransferase (EC 2.3.1.137). Genes: Crot (ARDKOR_R04853, A0A7K8KSC5)
  octanoyl-CoA + (R)-carnitine = O-octanoyl-(R)-carnitine + CoA [RHEA:17177]
  4,8-dimethylnonanoyl-CoA + (R)-carnitine = O-4,8-dimethylnonanoyl-(R)-carnitine + CoA [RHEA:44860]
Member. Genes: Hadha (ARDKOR_R11478, A0A7K8LLK1)
  (3S)-hydroxyhexadecanoyl-CoA + NAD(+) = 3-oxohexadecanoyl-CoA + NADH + H(+) [RHEA:31159]
  (3S)-hydroxydecanoyl-CoA + NAD(+) = 3-oxodecanoyl-CoA + NADH + H(+) [RHEA:31187]
  (3S)-hydroxyhexadecanoyl-CoA = (2E)-hexadecenoyl-CoA + H2O [RHEA:31163]
Other members. Genes: Hsd17b4_0 (ARDKOR_R12515, A0A7K8L0Y9)
